Organism: Mus musculus (translated from human by orthology)

Regulation collected from pathway and interaction resources:
- Prkaca (cAMP-dependent protein kinase catalytic subunit alpha) inhibits [this gene product] [HPRD, HPRD-phos, PhosphoPoint, PhosphoSite, SIGNOR, iPTMnet, phosphoELM; PMID 11986331, 17322306, 18669648, 18691976, 18707149, 18767875, 19651622, 19664994, 19664995, 20068231, 4092695, 17081983, 1359877, 14991569, 23429703, 33771897, 17206380]
- [this gene product] ([this gene product]) activates [this gene product] [DIP, HINT, HPRD, HPRD-phos, SIGNOR, iPTMnet; PMID 24332717, 27265852, 11986331, 12438317, 14523024]
- Mapk3 (Mitogen-activated protein kinase 3) activates [this gene product] [HPRD, PhosphoNetworks, PhosphoSite, SIGNOR, iPTMnet, phosphoELM; PMID 12438317, 15890648, 17206380, 25472841]
- Map3k14 (Mitogen-activated protein kinase kinase kinase 14) acts on [this gene product] [HINT, IntAct, PhosphoPoint, SPIKE; PMID 14743216, 30833792, 17145710]
- Map3k1 acts on [this gene product] [PhosphoPoint, SPIKE; PMID 14743216, 17145710]
- Map3k3 (Mitogen-activated protein kinase kinase kinase 3) acts on [this gene product] [PhosphoPoint, SPIKE; PMID 14743216, 17145710]
- Map3k7 (Mitogen-activated protein kinase kinase kinase 7) acts on [this gene product] [PhosphoPoint, SPIKE; PMID 14743216, 17145710]
- Mapk1 (Mitogen-activated protein kinase 1) activates [this gene product] [HPRD, PhosphoNetworks, PhosphoPoint, PhosphoSite, SIGNOR, iPTMnet, phosphoELM; PMID 12438317, 15890648]
- Mapkapk2 (MAP kinase-activated protein kinase 2) acts on [this gene product] [phosphoELM; PMID 10659854, 11872754]
- Ripk3 (Receptor-interacting serine/threonine-protein kinase 3) acts on [this gene product] [PhosphoPoint, SPIKE; PMID 14743216, 17145710]
- Rps6kb1 (Ribosomal protein S6 kinase beta-1) activates [this gene product] [HPRD, PhosphoSite, REACH, SIGNOR, iPTMnet, phosphoELM; PMID 23429703, 25061101]
- Casp3 (Caspase-3) activates [this gene product] [Cui2007, HPRD, Wang; PMID 11854437]
- Dffa (DNA fragmentation factor subunit alpha) activates (majority of sources) or inhibits [this gene product] [Cui2007, SPIKE, Wang; PMID 17353931]
- Ppp1ca (Serine/threonine-protein phosphatase PP1-alpha catalytic subunit) inhibits [this gene product] [DEPOD, HPRD, SIGNOR; PMID 4092695]
- Ppp1cb (Serine/threonine-protein phosphatase PP1-beta catalytic subunit) acts on [this gene product] [DEPOD; PMID 4092695]
- Ppp1cc (Serine/threonine-protein phosphatase PP1-gamma catalytic subunit) acts on [this gene product] [DEPOD; PMID 4092695]
- Ppp2ca (Serine/threonine-protein phosphatase 2A catalytic subunit alpha isoform) acts on [this gene product] [DEPOD, HPRD; PMID 4092695]
- Ppp2cb (Serine/threonine-protein phosphatase 2A catalytic subunit beta isoform) acts on [this gene product] [DEPOD; PMID 4092695]
- Signalling regulators without a cited paper, each activates [this gene product]: Actl6a, Ccnt1, Ccnt2, Kat2a, Kat5, Max, Myc, Ruvbl1, Ruvbl2, Supt3, Supt7l, Taf10, Taf12, Taf9 [Wang]
- Signalling regulators without a cited paper, each activates (majority of sources) or inhibits [this gene product]: Casp7 [Cui2007, Wang]
- Signalling regulators without a cited paper, each acts on [this gene product]: Prkx [HPRD, PhosphoSite, phosphoELM]
- Myc (Myc proto-oncogene protein) induces transcription of [this gene product] [ENCODE-proximal, ExTRI, IntAct, RegNetwork, TFactS, TRED, TRRUST, DoRothEA confidence A; PMID 10567564, 10657901, 10931841, 11673469, 11983916, 12177005, 14519204, 17706770, 24771621, 7739536, 9111322, 9811896]
- Sp1 induces transcription of [this gene product] [ExTRI, HTRI, HTRIdb, DoRothEA confidence D; PMID 12746293, 1346130, 16675542, 7905000]
- Esr1 (Estrogen receptor) induces transcription of [this gene product] [DoRothEA-A, ExTRI, HTRI, HTRIdb, RegNetwork, TRED, DoRothEA confidence A; PMID 12746293, 16675542]
- Ar (Androgen receptor) regulates transcription of [this gene product] [HTRIdb; PMID 20610535]
- Foxp3 (Forkhead box protein P3) regulates transcription of [this gene product] [HTRIdb; PMID 20554955]
- Hdac2 regulates transcription of [this gene product] [TRRUST; PMID 14559996]
- Smarca4 (SWI/SNF-related matrix-associated actin-dependent regulator of chromatin subfamily A member 4) induces transcription of [this gene product] [TRRUST; PMID 14559996]
- Phosphorylation at Thr456 by Mapk3 [HPRD, KEA, PhosphoNetworks, PhosphoSite, SIGNOR, phosphoELM; PMID 12438317, 15890648]; Mapk1 [HPRD, KEA, PhosphoNetworks, PhosphoSite, SIGNOR, phosphoELM; PMID 12438317, 15890648]; Mapkapk2 [KEA; PMID 10659854, 11872754]
- Phosphorylation at Thr1037 by [this gene product] [HPRD, KEA, SIGNOR; PMID 11986331, 12438317]
- Dephosphorylation at Ser1406 by Ppp1ca [SIGNOR; PMID 4092695]
- Phosphorylation at Ser1406 by Prkaca [HPRD, KEA, PhosphoSite, SIGNOR, phosphoELM; PMID 11986331, 18669648, 18691976, 20068231, 4092695, 17206380]; Ppp1ca [SIGNOR; PMID 4092695]; Prkx [HPRD, PhosphoSite, phosphoELM]
- Phosphorylation at His1856 by Prkaca [PhosphoSite]
- Phosphorylation at Ser1859 by Prkaca [HPRD, KEA, PhosphoSite, SIGNOR, phosphoELM; PMID 17322306, 18669648, 18691976, 18707149, 18767875, 19651622, 19664994, 19664995, 20068231, 11986331, 17081983]; Rps6kb1 [HPRD, PhosphoSite, REACH, SIGNOR, phosphoELM; PMID 23429703, 25061101]
- Binding partners, no direction known: H1-5 [Cui2007, Wang]; Top2a [Cui2007, Wang]; Ywhaz [HINT, SPIKE; PMID 15161933, 35271311]

Target: Cad
Identifier: B2RQC6
Protein name: Multifunctional protein CAD